CDP-diacylglycerol biosynthesis in Chromobacterium alticapitis

Class: Phospholipid metabolism. Proteins placed by automatic annotation (unreviewed entries).

Sub-pathway: CDP-diacylglycerol from sn-glycerol 3-phosphate
Step 3 of 3: phosphatidate cytidylyltransferase (EC 2.7.7.41). Genes: C2I19_11635 (A0A2S5DFQ8)
  a 1,2-diacyl-sn-glycero-3-phosphate + CTP + H(+) = a CDP-1,2-diacyl-sn-glycerol + diphosphate [RHEA:16229]
